Pathway: Valine, leucine and isoleucine degradation - Granulicatella adiacens
KEGG pathway gad00280
Organism: Granulicatella adiacens (Prokaryotes > Bacteria > Bacilli > Granulicatella)
The steps and any description are KEGG's general ones. This genome's genes are matched to them by orthology.
Only part of this genome's gene assignments is listed here.
Class: Metabolism > Amino acid metabolism

## Reactions
  L-Leucine <=> 4-Methyl-2-oxopentanoate. L-Leucine + 2-Oxoglutarate <=> 4-Methyl-2-oxopentanoate + L-Glutamate (R01090, EC 2.6.1.42). Catalysed by branched-chain amino acid aminotransferase: K8O88_02305.
  Enzyme N6-(dihydrolipoyl)lysine => Enzyme N6-(lipoyl)lysine. Enzyme N6-(dihydrolipoyl)lysine + NAD+ <=> Enzyme N6-(lipoyl)lysine + NADH + H+ (R07618, EC 1.8.1.4). Catalysed by dihydrolipoyl dehydrogenase: lpdA (K8O88_00750).
  Acetyl-CoA <=> Acetoacetyl-CoA. 2 Acetyl-CoA <=> CoA + Acetoacetyl-CoA (R00238, EC 2.3.1.9). Catalysed by acetyl-CoA C-acetyltransferase: K8O88_02860.
  Acetyl-CoA + Acetoacetyl-CoA => (S)-3-Hydroxy-3-methylglutaryl-CoA. (S)-3-Hydroxy-3-methylglutaryl-CoA + CoA <=> Acetyl-CoA + H2O + Acetoacetyl-CoA (R01978, EC 2.3.3.10). Catalysed by hydroxymethylglutaryl-CoA synthase: K8O88_02855.
  (S)-3-Hydroxyisobutyrate <=> (S)-Methylmalonate semialdehyde. (S)-3-Hydroxyisobutyrate + NAD+ <=> (S)-Methylmalonate semialdehyde + NADH + H+ (R05066, EC 1.1.1.31). Catalysed by 3-hydroxyisobutyrate dehydrogenase: K8O88_08195.
  L-Valine <=> 3-Methyl-2-oxobutanoic acid. L-Valine + 2-Oxoglutarate <=> 3-Methyl-2-oxobutanoic acid + L-Glutamate (R01214, EC 2.6.1.42). Catalysed by branched-chain amino acid aminotransferase: K8O88_02305.
  L-Isoleucine <=> (S)-3-Methyl-2-oxopentanoic acid. L-Isoleucine + 2-Oxoglutarate <=> (S)-3-Methyl-2-oxopentanoic acid + L-Glutamate (R02199, EC 2.6.1.42). Catalysed by branched-chain amino acid aminotransferase: K8O88_02305.
